L-kynurenine degradation in Amycolatopsis japonica

Class: Amino-acid degradation. Proteins placed by automatic annotation (unreviewed entries).

Sub-pathway: L-alanine and anthranilate from L-kynurenine
Step 1 of 1: kynureninase (EC 3.7.1.3). Genes: kynU (AJAP_06695, A0A075UPF8)
  L-kynurenine + H2O = anthranilate + L-alanine + H(+) [RHEA:16813]
  3-hydroxy-L-kynurenine + H2O = 3-hydroxyanthranilate + L-alanine + H(+) [RHEA:25143]
